AMP biosynthesis via de novo pathway in Formosimonas limnophila

Class: Purine metabolism. Proteins placed by automatic annotation (unreviewed entries).

Sub-pathway: AMP from IMP
Step 1 of 2: adenylosuccinate synthase (EC 6.3.4.4). Genes: purA (GCM10009007_13900, A0A8J3CHS5)
  IMP + L-aspartate + GTP = N(6)-(1,2-dicarboxyethyl)-AMP + GDP + phosphate + 2 H(+) [RHEA:15753]
Step 2 of 2: adenylosuccinate lyase (EC 4.3.2.2). Genes: purB (GCM10009007_02000, A0A8J3CJI7)
  (2S)-2-[5-amino-1-(5-phospho-beta-D-ribosyl)imidazole-4-carboxamido]succinate = 5-amino-1-(5-phospho-beta-D-ribosyl)imidazole-4-carboxamide + fumarate [RHEA:23920]
  N(6)-(1,2-dicarboxyethyl)-AMP = fumarate + AMP [RHEA:16853]
